Protein lipoylation via endogenous pathway in Devosia marina

Class: Protein modification. Proteins placed by automatic annotation (unreviewed entries).

Sub-pathway: protein N(6)-(lipoyl)lysine from octanoyl-[acyl-carrier-protein]
Step 1 of 2: lipoyl(octanoyl) transferase (EC 2.3.1.181). Genes: lipB (GO014_04615, A0A7X3FPB6)
  octanoyl-[ACP] + L-lysyl-[protein] = N(6)-octanoyl-L-lysyl-[protein] + holo-[ACP] + H(+) [RHEA:17665]
Step 2 of 2: lipoyl synthase (EC 2.8.1.8). Genes: lipA (GO014_03800, A0A7X3FPC9)
  [[Fe-S] cluster scaffold protein carrying a second [4Fe-4S](2+) cluster] + N(6)-octanoyl-L-lysyl-[protein] + 2 oxidized [2Fe-2S]-[ferredoxin] + 2 S-adenosyl-L-methionine + 4 H(+) = [[Fe-S] cluster scaffold protein] + N(6)-[(R)-dihydrolipoyl]-L-lysyl-[protein] + 4 Fe(3+) + 2 hydrogen sulfide + 2 5'-deoxyadenosine + 2 L-methionine + 2 reduced [2Fe-2S]-[ferredoxin] [RHEA:16585]
